One subsystem of sjapgem S.japonica carotenoid curated, a genome-scale metabolic model of Saccharina japonica: 5 reactions and 7 genes.

reaction | equation | compartment | EC | gene rule | PMID
3-oxo-(11Z,14Z)-icosa-11,14-dienoyl-CoA synthase | malonyl-CoA + H+ + linoleoyl-CoA => 3-oxo-(11Z,14Z)-icosa-11,14-dienoyl-CoA + CO2 + CoA | cytosol | - | (SJ19629) or (SJ00613) or (SJ11672) or (SJ06616) | -
RXN-16095 | NADPH + 3-oxo-(11Z,14Z)-icosa-11,14-dienoyl-CoA + H+ => (3R)-hydroxy-(11Z,14Z)-icosa-11,14-dienoyl-CoA + NADP+ | cytosol | - | SJ06969 | -
RXN-16096 | (3R)-hydroxy-(11Z,14Z)-icosa-11,14-dienoyl-CoA => (2E, 11Z,14Z)-icosa-2,11,14-trienoyl-CoA + H2O | cytosol | - | (SJ06882) or (SJ00783) | -
RXN-16097 | NADPH + (2E, 11Z,14Z)-icosa-2,11,14-trienoyl-CoA + H+ => (11Z,14Z)-icosa-11,14-dienoyl-CoA + NADP+ | cytosol | - | - | -
RXN-17105 | (11Z,14Z)-icosa-11,14-dienoyl-CoA + 2 a ferrocytochrome b5 + oxygen + 2 H+ => dihomo γ-linolenoyl-CoA + 2 H2O + 2 a ferricytochrome b5 | cytosol | - | - | -

Subsystem: arachidonate biosynthesis V (8-detaturase, mammals)